Chlamydomonas reinhardtii: enzymatic reactions outside pathways, EC 1.17

Source: ChlamyCyc

Reactions:
- dTDP-2,6-dideoxy-D-glycero-hex-2-enos-4-ulose + NAD(P)H + 2 H+ => dTDP-4-dehydro-2,6-dideoxy-α-D-allose + NAD(P)+ (EC 1.17.1; RXN-12940)
   enzyme: dTDP-(2R,6S)-6-hydroxy-2-methyl-3-oxo-3,6-dihydro-2H-pyran-4-olate 3-ketoreductase (dTDP-4-dehydro-2,6-dideoxy-α-D-allose-forming), encoded by Cre02.g095127; evidence: computational
- a ribonucleoside triphosphate + a reduced thioredoxin => a 2'-deoxyribonucleoside 5'-triphosphate + an oxidized thioredoxin + H2O (EC 1.17.4.2; 1.17.4.2-RXN)
   enzyme: Ribonucleoside-triphosphate reductase (thioredoxin), encoded by Cre12.g549427; evidence: computational
- a ribonucleoside diphosphate + a reduced thioredoxin => a 2'-deoxyribonucleoside 5'-diphosphate + an oxidized thioredoxin + H2O (EC 1.17.4.1; RIBONUCLEOSIDE-DIP-REDUCTI-RXN)
   enzyme: ribonucleoside-diphosphate reductase, encoded by Cre12.g492950, Cre12.g509400, Cre12.g491050; evidence: computational
- D-ribulose 5-phosphate + NADH + H+ => 1-deoxy-D-xylulose 5-phosphate + H2O + NAD+ (EC 1.17.1; RXN0-7141)
   enzyme: D-ribulose 5-phosphate 1-dehydrogenase, encoded by Cre03.g195050; evidence: computational
